Organism: Legionella clemsonensis. Proteins placed by automatic annotation (unreviewed entries).

Sub-pathway: N(2)-acetyl-L-ornithine from L-glutamate
Step 4 of 4: acetylornithine transaminase (EC 2.6.1.11). Genes: argD (clem_00565, A0A222NYM3)
  N(2)-acetyl-L-ornithine + 2-oxoglutarate = N-acetyl-L-glutamate 5-semialdehyde + L-glutamate [RHEA:18049]

Sub-pathway: carbamoyl phosphate from bicarbonate
Step 1 of 1: carbamoyl-phosphate synthase (glutamine-hydrolyzing) (EC 6.3.5.5). Genes: carA (clem_11655, A0A222P4U2)
  hydrogencarbonate + L-glutamine + 2 ATP + H2O = carbamoyl phosphate + L-glutamate + 2 ADP + phosphate + 2 H(+) [RHEA:18633]
  L-glutamine + H2O = L-glutamate + NH4(+) [RHEA:15889]
Step 1 of 1: carbamoyl-phosphate synthase (glutamine-hydrolyzing) (EC 6.3.5.5); carbamoyl-phosphate synthase (ammonia) (EC 6.3.4.16). Genes: carB (clem_10645, A0A222P4G4)
  hydrogencarbonate + L-glutamine + 2 ATP + H2O = carbamoyl phosphate + L-glutamate + 2 ADP + phosphate + 2 H(+) [RHEA:18633]
  hydrogencarbonate + NH4(+) + 2 ATP = carbamoyl phosphate + 2 ADP + phosphate + 2 H(+) [RHEA:18029]

Pathway: L-arginine biosynthesis (amino-acid biosynthesis) in Legionella clemsonensis.
